Organism: Chryseobacterium arachidis. Proteins placed by automatic annotation (unreviewed entries).

Sub-pathway: N(2)-acetyl-L-ornithine from L-glutamate
Step 2 of 4: acetylglutamate kinase (EC 2.7.2.8). Genes: argB (SAMN05443633_101655, A0A1M4V2H8)
  N-acetyl-L-glutamate + ATP = N-acetyl-L-glutamyl 5-phosphate + ADP [RHEA:14629]
Step 3 of 4: N-acetyl-gamma-glutamyl-phosphate reductase (EC 1.2.1.38). Genes: argC (SAMN05443633_101652, A0A1M4V229)
  N-acetyl-L-glutamate 5-semialdehyde + phosphate + NADP(+) = N-acetyl-L-glutamyl 5-phosphate + NADPH + H(+) [RHEA:21588]

Sub-pathway: carbamoyl phosphate from bicarbonate
Step 1 of 1: carbamoyl-phosphate synthase (glutamine-hydrolyzing) (EC 6.3.5.5). Genes: carA (SAMN05443633_101661, A0A1M4V3L3)
  hydrogencarbonate + L-glutamine + 2 ATP + H2O = carbamoyl phosphate + L-glutamate + 2 ADP + phosphate + 2 H(+) [RHEA:18633]
  L-glutamine + H2O = L-glutamate + NH4(+) [RHEA:15889]
Step 1 of 1: carbamoyl-phosphate synthase (glutamine-hydrolyzing) (EC 6.3.5.5); carbamoyl-phosphate synthase (ammonia) (EC 6.3.4.16). Genes: carB (SAMN05443633_101663, A0A1M4V3U0)
  hydrogencarbonate + L-glutamine + 2 ATP + H2O = carbamoyl phosphate + L-glutamate + 2 ADP + phosphate + 2 H(+) [RHEA:18633]
  hydrogencarbonate + NH4(+) + 2 ATP = carbamoyl phosphate + 2 ADP + phosphate + 2 H(+) [RHEA:18029]

Sub-pathway: L-arginine from L-ornithine and carbamoyl phosphate
Step 3 of 3: argininosuccinate lyase (EC 4.3.2.1). Genes: argH (SAMN05443633_101657, A0A1M4V2X9)
  2-(N(omega)-L-arginino)succinate = fumarate + L-arginine [RHEA:24020]

Not placed at a step:
Member: N-succinylornithine carbamoyltransferase (EC 2.1.3.11). Genes: argF' (SAMN05443633_101654, A0A1M4V2G2)
  N(2)-succinyl-L-ornithine + carbamoyl phosphate = N(2)-succinyl-L-citrulline + phosphate + H(+) [RHEA:25884]
Other members. Genes: SAMN05443633_101651 (A0A1M4V256)

Pathway: L-arginine biosynthesis (amino-acid biosynthesis) in Chryseobacterium arachidis.
